Arginine biosynthesis in Xanthobacter dioxanivorans YN2

Genome GCF_016807805.1 (Alphaproteobacteria); 11 of 12 orthologous groups present.

- ArgJ, Glutamate N-acetyltransferase (ornithine transacetylase) (COG1364; EC 2.3.1.1;EC 2.3.1.35): EZH22_RS03560 (WP_203194403.1, 413 aa)
- ArgB, N-acetylglutamate kinase (COG0548; EC 2.7.2.8): EZH22_RS08390 (WP_203195217.1, 305 aa)
- ArgC, N-acetyl-gamma-glutamylphosphate reductase (COG0002; EC 1.2.1.38): EZH22_RS18085 (WP_203191890.1, 350 aa)
- ArgD, Acetylornithine aminotransferase (COG0160; EC 2.6.1.11): EZH22_RS05880 (WP_203196400.1, 436 aa), EZH22_RS24205 (WP_203192928.1, 443 aa)
- ArgD, Acetylornithine aminotransferase (COG4992; EC 2.6.1.11;EC 2.6.1.17): EZH22_RS13090 (WP_203196029.1, 402 aa), EZH22_RS18925 (WP_203192039.1, 355 aa)
- ArgE, Acetylornithine deacetylase (COG0624; EC 3.5.1.16): EZH22_RS02335 (WP_203194199.1, 479 aa), EZH22_RS03570 (WP_203194405.1, 392 aa), EZH22_RS06385 (WP_203194886.1, 393 aa), EZH22_RS09425 (WP_203195387.1, 415 aa), EZH22_RS13115 (WP_203196033.1, 426 aa), EZH22_RS15710 (WP_203191498.1, 434 aa), EZH22_RS25490 (WP_203193176.1, 471 aa)
- CarA, Carbamoylphosphate synthase small subunit (COG0505; EC 6.3.5.5): EZH22_RS16480 (WP_231711006.1, 411 aa)
- CarB, Carbamoylphosphate synthase large subunit (COG0458; EC 6.3.5.5): EZH22_RS14940 (WP_203191368.1, 1124 aa)
- ArgF, Ornithine carbamoyltransferase (COG0078; EC 2.1.3.3): EZH22_RS13095 (WP_203196030.1, 309 aa)
- ArgG, Argininosuccinate synthase (COG0137; EC 6.3.4.5): EZH22_RS04500 (WP_203194571.1, 409 aa)
- ArgH, Argininosuccinate lyase (COG0165; EC 4.3.2.1): EZH22_RS07395 (WP_203195053.1, 463 aa)
Not found in this genome: ArgA (COG1246)
